Histidine metabolism in Rahnella aquatilis CIP 78 65 ATCC 33071
Subsystem of AGORA2 Rahnella aquatilis CIP 78 65 ATCC 33071, a genome-scale metabolic model of Rahnella aquatilis CIP 78 65 ATCC 33071, version 2.01. It holds 16 reactions and 17 genes.

reaction | equation | compartment | EC | gene rule | PMID
ATP phosphoribosyltransferase | ATP + 5-Phospho-alpha-D-ribose 1-diphosphate => Diphosphate + 1-(5-Phosphoribosyl)-ATP | cytosol | 2.4.2.17 | RAHAQ2_RS08890 | -
phosphoribosyl-ATP pyrophosphatase | Water + 1-(5-Phosphoribosyl)-ATP => proton + Diphosphate + 1-(5-Phosphoribosyl)-AMP | cytosol | 3.6.1.31 | RAHAQ2_RS08855 and RAHAQ2_RS08855 | -
phosphoribosyl-AMP cyclohydrolase | Water + 1-(5-Phosphoribosyl)-AMP => 1-(5-Phosphoribosyl)-5-[(5-phosphoribosylamino)methylideneamino]imidazole-4-carboxamide | cytosol | 3.5.4.19 | RAHAQ2_RS08855 and RAHAQ2_RS08855 | -
1-(5-phosphoribosyl)-5-[(5-phosphoribosylamino)methylideneamino)imidazole-4-carboxamide isomerase | 1-(5-Phosphoribosyl)-5-[(5-phosphoribosylamino)methylideneamino]imidazole-4-carboxamide <=> 5-[(5-phospho-1-deoxyribulos-1-ylamino)methylideneamino]-1-(5-phosphoribosyl)imidazole-4-carboxamide | cytosol | 5.3.1.16 | RAHAQ2_RS08865 | -
Imidazole-glycerol-3-phosphate synthase | L-glutamine + 5-[(5-phospho-1-deoxyribulos-1-ylamino)methylideneamino]-1-(5-phosphoribosyl)imidazole-4-carboxamide => 5-Amino-1-(5-Phospho-D-ribosyl)imidazole-4-carboxamide + D-erythro-1-(Imidazol-4-yl)glycerol 3-phosphate + L-glutamate + proton | cytosol | 2.4.2.- | RAHAQ2_RS08860 and RAHAQ2_RS08870 | -
imidazoleglycerol-phosphate dehydratase | D-erythro-1-(Imidazol-4-yl)glycerol 3-phosphate => Water + 3-(Imidazol-4-yl)-2-oxopropyl phosphate | cytosol | 4.2.1.19 | RAHAQ2_RS08875 | -
Histidinol-phosphate aminotransferase (EC 2.6.1.9) | 2-Oxoglutarate + L-Histidinol phosphate <=> L-glutamate + 3-(Imidazol-4-yl)-2-oxopropyl phosphate | cytosol | 2.6.1.9 | RAHAQ2_RS08880 and unknown gene | -
Nforglu[c] amidohydrolase | Water + N-Formyl-L-glutamate <=> Formate + L-glutamate | cytosol | 3.5.1.68 | RAHAQ2_RS10925 | -
histidinol-phosphatase | Water + L-Histidinol phosphate => L-Histidinol + hydrogenphosphate | cytosol | 3.1.3.15 | RAHAQ2_RS08875 | -
L-histidinol:NAD+ oxidoreductase | L-Histidinol + Nicotinamide adenine dinucleotide <=> proton + L-Histidinal + Nicotinamide adenine dinucleotide - reduced | cytosol | - | RAHAQ2_RS08885 or RAHAQ2_RS11010 | -
L-histidinal:NAD+ oxidoreductase | Water + L-Histidinal + Nicotinamide adenine dinucleotide => 2 proton + L-histidine + Nicotinamide adenine dinucleotide - reduced | cytosol | - | RAHAQ2_RS08885 or RAHAQ2_RS11010 | -
Histidase | L-histidine => Ammonium + Urocanate | cytosol | 4.3.1.3 | RAHAQ2_RS10965 or RAHAQ2_RS10135 | -
Urocanase | Water + Urocanate => 4-Imidazolone-5-propanoate | cytosol | 4.2.1.49 | RAHAQ2_RS10970 | -
Imidazolonepropionase | 4-Imidazolone-5-propanoate + Water => N-Formimidoyl-L-glutamate + proton | cytosol | 3.5.2.7 | RAHAQ2_RS10930 | -
N-Formimino-L-glutamate iminohydrolase | N-Formimidoyl-L-glutamate + Water + proton <=> N-Formyl-L-glutamate + Ammonium | cytosol | 3.5.3.8 | RAHAQ2_RS10940 | -
Imidazole Acetaldeyde Dehydrogenase | Water + imidazole-4-acetaldehyde + Nicotinamide adenine dinucleotide => 2 proton + imidazol-4-ylacetate + Nicotinamide adenine dinucleotide - reduced | cytosol | 1.2.1.3 | RAHAQ2_RS00265 or RAHAQ2_RS13200 | -

Genes: RAHAQ2_RS08890, RAHAQ2_RS10965, RAHAQ2_RS10135, RAHAQ2_RS08885, RAHAQ2_RS11010, RAHAQ2_RS08875, RAHAQ2_RS08880, RAHAQ2_RS08860, RAHAQ2_RS08870, RAHAQ2_RS00265, RAHAQ2_RS13200, RAHAQ2_RS10930, RAHAQ2_RS10940, RAHAQ2_RS10925, RAHAQ2_RS08855, RAHAQ2_RS08865, RAHAQ2_RS10970